Tricarboxylic acid cycle in Sphingobium chlorophenolicum L-1

Class: Carbohydrate metabolism. Proteins placed by automatic annotation (unreviewed entries).

Sub-pathway: isocitrate from oxaloacetate
Step 1 of 2: citrate synthase (unknown stereospecificity) (EC 2.3.3.16); citrate (Si)-synthase (EC 2.3.3.1). Genes: Sphch_1748 (F6F0J7)
  oxaloacetate + acetyl-CoA + H2O = citrate + CoA + H(+) [RHEA:16845]
Step 2 of 2: aconitate hydratase (EC 4.2.1.3); 2-methylisocitrate dehydratase (EC 4.2.1.99). Genes: Sphch_1144 (F6EV84)
  citrate = D-threo-isocitrate [RHEA:10336]
  (2S,3R)-3-hydroxybutane-1,2,3-tricarboxylate = 2-methyl-cis-aconitate + H2O [RHEA:17941]

Sub-pathway: succinate from succinyl-CoA (ligase route)
Step 1 of 1: succinate--CoA ligase (ADP-forming) (EC 6.2.1.5); succinate--CoA ligase (GDP-forming) (EC 6.2.1.4). Genes: sucD (Sphch_1353, F6EX47)
  succinate + ATP + CoA = succinyl-CoA + ADP + phosphate [RHEA:17661]
  GTP + succinate + CoA = succinyl-CoA + GDP + phosphate [RHEA:22120]
Step 1 of 1: succinate--CoA ligase (ADP-forming) (EC 6.2.1.5); succinate--CoA ligase (GDP-forming) (EC 6.2.1.4); malate--CoA ligase (EC 6.2.1.9). Genes: sucC (Sphch_0128, F6EU23)
  succinate + ATP + CoA = succinyl-CoA + ADP + phosphate [RHEA:17661]
  GTP + succinate + CoA = succinyl-CoA + GDP + phosphate [RHEA:22120]
  (S)-malate + ATP + CoA = (S)-malyl-CoA + ADP + phosphate [RHEA:26193]

Sub-pathway: fumarate from succinate (eukaryal route)
Step 1 of 1: succinate dehydrogenase (EC 1.3.5.1). Genes: Sphch_1357 (F6EX51), Sphch_1696 (F6F020)
  a quinone + succinate = fumarate + a quinol [RHEA:40523]

Sub-pathway: (S)-malate from fumarate
Step 1 of 1: fumarate hydratase (EC 4.2.1.2). Genes: fumC (Sphch_0310, F6EVK6)
  (S)-malate = fumarate + H2O [RHEA:12460]

Not placed at a step:
Other members. Genes: Sphch_1697 (F6F021)
